Vesicle trafficking > multi-pathway trafficking regulation > clathrin coated vesicle (CCV) machinery > CCV accessory factor activities > clathrin assembly protein (AP180)
Arabidopsis thaliana, MapMan bin assignment (MapMan store resource 532)

Identifier: 22.5.1.8.1
Parent bin: Vesicle trafficking > multi-pathway trafficking regulation > clathrin coated vesicle (CCV) machinery > CCV accessory factor activities

Genes assigned to this bin (1):
- AT1G05020 (ENTH/ANTH/VHS superfamily protein)
